Protein modification > glycosylation > N-linked glycosylation > complex N-glycan maturation > N-acetylglucosaminyltransferase (GnT-II)
Zoysia japonica ssp. nagirizaki, MapMan bin assignment (PLAZA 5.0)

Identifier: 18.1.1.6.6
Parent bin: Protein modification > glycosylation > N-linked glycosylation > complex N-glycan maturation

Genes assigned to this bin (2):
- Zjn_sc00007.1.g01870.1.am.mk
- Zjn_sc00066.1.g01910.1.sm.mkhc
